# Protein biosynthesis > ribosome biogenesis > rRNA biosynthesis > ITS2 rRNA removal > polynucleotide kinase (GRC3)

Organism: Oryza sativa Japonica Group
Source: MapMan bin assignment (MapMan store resource 541)

Genes assigned to this bin (2):
- LOC4325340 (polynucleotide 5'-hydroxyl-kinase NOL9)
- LOC9266323 (polynucleotide 5'-hydroxyl-kinase NOL9)

Identifier: 17.1.1.9.2
Parent bin: Protein biosynthesis > ribosome biogenesis > rRNA biosynthesis > ITS2 rRNA removal
